Cell cycle organisation > mitosis and meiosis > chromosome segregation
Brassica napus, MapMan bin assignment (PLAZA 5.0)

Identifier: 13.3.2
Parent bin: Cell cycle organisation > mitosis and meiosis
Child terms with annotated genes: Cell cycle organisation > mitosis and meiosis > chromosome segregation > prospindle assembly factor (TPX2) (5); Cell cycle organisation > mitosis and meiosis > chromosome segregation > centromere assembly and maintenance (16); Cell cycle organisation > mitosis and meiosis > chromosome segregation > kinetochore proteins (31); Cell cycle organisation > mitosis and meiosis > chromosome segregation > microtubule destabilizing motor protein (Kinesin-13) (11)

Cell cycle organisation > mitosis and meiosis > chromosome segregation > prospindle assembly factor (TPX2) (5):
- A10p02320
- C05p02130
- C08p52650
- A09p68210
- C07p26940

Cell cycle organisation > mitosis and meiosis > chromosome segregation > centromere assembly and maintenance (16):
A04p10610, A09p69080, C02p15810, C04p06450, C04p71610, C04p44290, C02p00500, C02p15800, A01p00530, C08p53650, C06p47930, A04p33880, A03p13800, C03p16240, C06p33840, A05p05510

Cell cycle organisation > mitosis and meiosis > chromosome segregation > kinetochore proteins (31):
A03p65180, C06p22270, C08p29780, C04p43230, A03p36320, A07p04740, BNapus_Darmor_BZH_scaffold_167p00190, A05p35220, A07p22210, A02p28890, A09p47580, C03p43950, A03p65190, C05p50930, C09p21930, C05p13810, A03p21620, C03p66610, A06p35970, C03p25600, A03p36330, C04p25630, C09p21940, A06p27500, A06p19470,
C03p54850, C08p23230, A04p09730, A05p35200, A03p61420, A06p11680

Cell cycle organisation > mitosis and meiosis > chromosome segregation > microtubule destabilizing motor protein (Kinesin-13) (11):
A01p37690, A01p38050, A03p49430, A05p32920, A05p33420, C01p47710, C01p48240, C05p49640, C05p50420, C06p10690, C07p47480
